Amino sugar and nucleotide sugar metabolism - Cryptosporidium parvum
KEGG pathway cpv00520
Organism: Cryptosporidium parvum (Eukaryotes > Protists > Alveolates > Apicomplexans)
Projected from a reference pathway through KEGG orthologs, so not all of it need apply to this organism.
Class: Metabolism > Carbohydrate metabolism

UDP-Glc biosynthesis, Glc => UDP-Glc (module M00549, complete in this genome):
1) alpha-D-Glucose => alpha-D-Glucose 6-phosphate. ATP + alpha-D-Glucose <=> ADP + alpha-D-Glucose 6-phosphate (R01786, EC 2.7.1.1). Catalysed by hexokinase: cgd6_3800.
2) alpha-D-Glucose 6-phosphate <=> D-Glucose 1-phosphate. D-Glucose 1-phosphate <=> alpha-D-Glucose 6-phosphate (R00959, EC 5.4.2.2). Catalysed by phosphoglucomutase: cgd2_3260, cgd2_3270.
3) D-Glucose 1-phosphate <=> UDP-glucose. UTP + D-Glucose 1-phosphate <=> Diphosphate + UDP-glucose (R00289, EC 2.7.7.64). Catalysed by UDP-sugar pyrophosphorylase: cgd7_1830.

GDP-Man biosynthesis, Man => GDP-Man (module M01015, complete in this genome):
1) D-Mannose => D-Mannose 6-phosphate. ATP + D-Mannose <=> ADP + D-Mannose 6-phosphate (R01326, EC 2.7.1.1). Catalysed by hexokinase: cgd6_3800.
2) D-Mannose 6-phosphate <=> D-Mannose 1-phosphate (R01818, EC 5.4.2.8). Catalysed by phosphomannomutase: cgd4_960.
3) D-Mannose 1-phosphate <=> GDP-mannose. GTP + D-Mannose 1-phosphate <=> Diphosphate + GDP-mannose (R00885, EC 2.7.7.13). Catalysed by mannose-1-phosphate guanylyltransferase: cgd2_1770.

UDP-GlcNAc biosynthesis, eukaryotes, Fru-6P => UDP-GlcNAc (module M00892, partly present):
1) D-Fructose 6-phosphate => D-Glucosamine 6-phosphate. L-Glutamine + D-Fructose 6-phosphate <=> L-Glutamate + D-Glucosamine 6-phosphate (R00768, EC 2.6.1.16). Catalysed by glutamine---fructose-6-phosphate transaminase (isomerizing): cgd1_3730.
2) D-Glucosamine 6-phosphate => N-Acetyl-D-glucosamine 6-phosphate. Reaction R02058. No gene is listed for this step.
3) N-Acetyl-D-glucosamine 6-phosphate <=> N-Acetyl-alpha-D-glucosamine 1-phosphate (R08193, EC 5.4.2.3). Catalysed by phosphoacetylglucosamine mutase: cgd4_3310.
4) N-Acetyl-alpha-D-glucosamine 1-phosphate => UDP-N-acetyl-alpha-D-glucosamine. UTP + N-Acetyl-alpha-D-glucosamine 1-phosphate <=> Diphosphate + UDP-N-acetyl-alpha-D-glucosamine (R00416, EC 2.7.7.23). Catalysed by UDP-N-acetylglucosamine/UDP-N-acetylgalactosamine diphosphorylase: cgd4_810.

UDP-Xyl/L-Ara biosynthesis, UDP-Glc => UDP-Xyl => UDP-L-Ala (module M00997, partly present):
1) UDP-glucose => UDP-glucuronate. UDP-glucose + H2O + 2 NAD+ <=> UDP-glucuronate + 2 NADH + 2 H+ (R00286, EC 1.1.1.22). Catalysed by UDPglucose 6-dehydrogenase: cgd8_920.
2) UDP-glucuronate => UDP-D-xylose. UDP-glucuronate <=> UDP-D-xylose + CO2 (R01384, EC 4.1.1.35). Catalysed by UDP-glucuronate decarboxylase: cgd2_1900.
3) UDP-D-xylose <=> UDP-L-arabinose. Reaction R01473. No gene is listed for this step.

Further reactions:
- N-Acetyl-alpha-D-galactosamine 1-phosphate <=> UDP-N-acetyl-D-galactosamine. UTP + N-Acetyl-alpha-D-galactosamine 1-phosphate <=> Diphosphate + UDP-N-acetyl-D-galactosamine (R10183, EC 2.7.7.83). Catalysed by UDP-N-acetylglucosamine/UDP-N-acetylgalactosamine diphosphorylase: cgd4_810.
- D-Fructose 6-phosphate <=> D-Mannose 6-phosphate. D-Mannose 6-phosphate <=> D-Fructose 6-phosphate (R00772, EC 5.3.1.8). Catalysed by mannose-6-phosphate isomerase: cgd8_1920.
- beta-L-Arabinose 1-phosphate <=> UDP-L-arabinose. UTP + beta-L-Arabinose 1-phosphate <=> Diphosphate + UDP-L-arabinose (R03077, EC 2.7.7.64). Catalysed by UDP-sugar pyrophosphorylase: cgd7_1830.
- UDP-glucose <=> UDP-alpha-D-galactose (R00291, EC 5.1.3.2). Catalysed by UDP-glucose 4-epimerase: cgd4_2600.
- D-Glucuronate 1-phosphate <=> UDP-glucuronate. UTP + D-Glucuronate 1-phosphate <=> Diphosphate + UDP-glucuronate (R01381, EC 2.7.7.64). Catalysed by UDP-sugar pyrophosphorylase: cgd7_1830.
- D-Glucosamine => D-Glucosamine 6-phosphate. ATP + D-Glucosamine <=> ADP + D-Glucosamine 6-phosphate (R01961, EC 2.7.1.1). Catalysed by hexokinase: cgd6_3800.
- alpha-D-Glucose 6-phosphate <=> beta-D-Fructose 6-phosphate (R02740, EC 5.3.1.9). Catalysed by glucose-6-phosphate isomerase: cgd2_3200.
- alpha-D-Glucose 6-phosphate <=> D-Fructose 6-phosphate (R13199, EC 5.3.1.9). Catalysed by glucose-6-phosphate isomerase: cgd2_3200.
- alpha-D-Galactose 1-phosphate <=> UDP-alpha-D-galactose. UTP + alpha-D-Galactose 1-phosphate <=> Diphosphate + UDP-alpha-D-galactose (R00502, EC 2.7.7.64). Catalysed by UDP-sugar pyrophosphorylase: cgd7_1830.
- D-Fructose => D-Fructose 6-phosphate. ATP + D-Fructose <=> ADP + D-Fructose 6-phosphate (R00760, EC 2.7.1.1). Catalysed by hexokinase: cgd6_3800.
- alpha-D-Xylose 1-phosphate <=> UDP-D-xylose. UTP + alpha-D-Xylose 1-phosphate <=> Diphosphate + UDP-D-xylose (R01471, EC 2.7.7.64). Catalysed by UDP-sugar pyrophosphorylase: cgd7_1830.

Compounds on the reference map, across all species:
UDP-glucose; D-Glucose; UDP-N-acetyl-alpha-D-glucosamine; UDP-alpha-D-galactose; D-Fructose 6-phosphate; D-Fructose; GDP-mannose; D-Glucose 1-phosphate; CMP-N-acetylneuraminate; N-Acetyl-D-glucosamine; D-Mannose; UDP-glucuronate; D-Xylose; UDP-D-xylose; D-Glucuronate; UDP-N-acetyl-D-galactosamine; D-Arabinose; L-Arabinose; alpha-D-Glucose; N-Acetylneuraminate; D-Mannose 6-phosphate; GDP-L-fucose; D-Glucosamine; D-Galacturonate; D-Glucosamine 6-phosphate; N-Acetyl-D-glucosamine 6-phosphate; GDP-glucose; alpha-D-Galactose 1-phosphate; Chitin; ADP-glucose; CDP-glucose; UDP-D-galacturonate; D-Mannose 1-phosphate; N-Acetyl-D-mannosamine; alpha-D-Glucose 6-phosphate; Pectin; Chitosan; UDP-L-arabinose; GDP-D-mannuronate; alpha-D-Galactose; Ferricytochrome b5; Ferrocytochrome b5; L-Fucose; UDP-N-acetylmuramate; N-Acetyl-D-galactosamine; UDP-N-acetyl-D-mannosamine; CDP-4-dehydro-6-deoxy-D-glucose; GDP-4-dehydro-6-deoxy-D-mannose; UDP-apiose; Chitobiose; CDP-abequose; UDP-L-rhamnose; GDP-L-galactose; 1,4-beta-D-Xylan; Arabinan; N-Acetylmuramate; GDP-6-deoxy-D-talose; L-Fucose 1-phosphate; GDP-6-deoxy-D-mannose; N-Glycoloyl-neuraminate; CDP-3,6-dideoxy-D-glucose; CDP-3,6-dideoxy-D-mannose; CMP-N-glycoloylneuraminate; UDP-alpha-D-galactofuranose; beta-L-Arabinose 1-phosphate; 1-Phospho-alpha-D-galacturonate; UDP-4-dehydro-6-deoxy-D-glucose; N-Acetyl-D-mannosamine 6-phosphate; CDP-4-dehydro-3,6-dideoxy-D-glucose; N-Acetyl-alpha-D-glucosamine 1-phosphate; UDP-N-acetyl-2-amino-2-deoxy-D-glucuronate; UDP-2-acetamido-4-dehydro-2,6-dideoxyglucose; UDP-2-acetamido-4-amino-2,4,6-trideoxy-alpha-D-glucose; UDP-N-acetyl-3-(1-carboxyvinyl)-D-glucosamine; D-Glucuronate 1-phosphate; D-Glucosaminide; alpha-D-Glucosamine 1-phosphate; UDP-N-acetyl-D-mannosaminouronate; N-Acetylneuraminate 9-phosphate; D-Galactosamine 6-phosphate; UDP-6-sulfoquinovose; UDP-N-acetyl-D-galactosaminuronic acid; GDP-L-gulose; UDP-L-Ara4N; UDP-L-Ara4FN; UDP-L-Ara4O; Undecaprenyl phosphate alpha-L-Ara4FN; Undecaprenyl phosphate alpha-L-Ara4N; alpha-D-Arabinopyranose 1-phosphate; N-Acetylmuramic acid 6-phosphate; GDP-D-arabinopyranose; CDP-4-dehydro-3,6-dideoxy-D-glucose epimer; CDP-ascarylose; UDP-4-keto-rhamnose; N-Acetyl-alpha-D-galactosamine 1-phosphate; UDP-L-arabinofuranose; UDP-2,3-diacetamido-2,3-dideoxy-alpha-D-glucuronate; UDP-2,3-diacetamido-2,3-dideoxy-alpha-D-mannuronate; 1,6-Anhydro-N-acetyl-beta-muramate; UDP-2-acetamido-2,6-dideoxy-beta-L-arabino-hexos-4-ulose; UDP-4-amino-4,6-dideoxy-N-acetyl-beta-L-altrosamine; UDP-2,4-bis(acetamido)-2,4,6-trideoxy-beta-L-altropyranose; 2,4-Bis(acetamido)-2,4,6-trideoxy-beta-L-altropyranose; Pseudaminic acid; CMP-pseudaminic acid; UDP-N,N'-diacetylbacillosamine; UDP-2-acetamido-3-amino-2,3-dideoxy-alpha-D-glucuronate; UDP-2-acetamido-2-deoxy-alpha-D-ribo-hex-3-uluronate; N,N'-Diacetyllegionaminate; CMP-N,N'-diacetyllegionaminate; 2,4-Diacetamido-2,4,6-trideoxy-D-mannopyranose; GDP-4-amino-4,6-dideoxy-alpha-D-mannose; GDP-4-acetamido-4,6-dideoxy-alpha-D-mannose; 3-Deoxy-D-glycero-D-galacto-non-2-ulopyranosonate; N-Acetylmuramic acid alpha-1-phosphate; 3-Deoxy-D-glycero-D-galacto-non-2-ulopyranosonate 9-phosphate; CMP-3-deoxy-D-glycero-D-galacto-non-2-ulopyranosonate; alpha-D-Galactosamine 1-phosphate

Modules complete in this genome:
- UDP-Glc biosynthesis, Glc => UDP-Glc (M00549)
- GDP-Man biosynthesis, Man => GDP-Man (M01015)
- GDP-Man biosynthesis, Fru-6P => GDP-Man (M01000)

Related pathways:
- Glycolysis / Gluconeogenesis; Pentose and glucuronate interconversions; Fructose and mannose metabolism; Galactose metabolism; Ascorbate and aldarate metabolism; Starch and sucrose metabolism; N-Glycan biosynthesis
